Purine metabolism - Streptomyces alboniger
KEGG pathway salw00230
Organism: Streptomyces alboniger (Prokaryotes > Bacteria > Actinomycetota > Streptomyces)
Derived from the reference map by orthology, which does not show that the pathway is active here.
Class: Metabolism > Nucleotide metabolism

De novo purine biosynthesis, PRPP + glutamine => IMP (module M00048, complete in this genome):
(1) 5-Phospho-alpha-D-ribose 1-diphosphate + L-Glutamine => 5-Phosphoribosylamine. 5-Phosphoribosylamine + Diphosphate + L-Glutamate <=> L-Glutamine + 5-Phospho-alpha-D-ribose 1-diphosphate + H2O (R01072, EC 2.4.2.14). Catalysed by amidophosphoribosyltransferase: CP975_16830.
(2) 5-Phosphoribosylamine => 5'-Phosphoribosylglycinamide. ATP + 5-Phosphoribosylamine + Glycine <=> ADP + Orthophosphate + 5'-Phosphoribosylglycinamide (R04144, EC 6.3.4.13). Catalysed by phosphoribosylamine---glycine ligase: purD (CP975_16930).
(3) 5'-Phosphoribosylglycinamide => 5'-Phosphoribosyl-N-formylglycinamide. 10-Formyltetrahydrofolate + 5'-Phosphoribosylglycinamide <=> Tetrahydrofolate + 5'-Phosphoribosyl-N-formylglycinamide (R04325, EC 2.1.2.2). Catalysed by phosphoribosylglycinamide formyltransferase 1: CP975_21530.
(4) 5'-Phosphoribosyl-N-formylglycinamide => 2-(Formamido)-N1-(5'-phosphoribosyl)acetamidine. ATP + 5'-Phosphoribosyl-N-formylglycinamide + L-Glutamine + H2O <=> ADP + Orthophosphate + 2-(Formamido)-N1-(5'-phosphoribosyl)acetamidine + L-Glutamate (R04463, EC 6.3.5.3). Catalysed by phosphoribosylformylglycinamidine synthase subunit PurS: purS (CP975_16870); phosphoribosylformylglycinamidine synthase subunit PurQ / glutaminase: purQ (CP975_16865); phosphoribosylformylglycinamidine synthase subunit PurL: purL (CP975_16860).
(5) 2-(Formamido)-N1-(5'-phosphoribosyl)acetamidine => Aminoimidazole ribotide. ATP + 2-(Formamido)-N1-(5'-phosphoribosyl)acetamidine <=> ADP + Orthophosphate + Aminoimidazole ribotide (R04208, EC 6.3.3.1). Catalysed by phosphoribosylformylglycinamidine cyclo-ligase: CP975_16825.
(6) Aminoimidazole ribotide => 5-Carboxyamino-1-(5-phospho-D-ribosyl)imidazole. ATP + Aminoimidazole ribotide + HCO3- <=> ADP + Orthophosphate + 5-Carboxyamino-1-(5-phospho-D-ribosyl)imidazole (R07404, EC 6.3.4.18). Catalysed by 5-(carboxyamino)imidazole ribonucleotide synthase: CP975_13990.
(7) 5-Carboxyamino-1-(5-phospho-D-ribosyl)imidazole <=> 1-(5-Phospho-D-ribosyl)-5-amino-4-imidazolecarboxylate (R07405, EC 5.4.99.18). Catalysed by 5-(carboxyamino)imidazole ribonucleotide mutase: purE (CP975_13985).
(8) 1-(5-Phospho-D-ribosyl)-5-amino-4-imidazolecarboxylate <=> 1-(5'-Phosphoribosyl)-5-amino-4-(N-succinocarboxamide)-imidazole. ATP + 1-(5-Phospho-D-ribosyl)-5-amino-4-imidazolecarboxylate + L-Aspartate <=> ADP + Orthophosphate + 1-(5'-Phosphoribosyl)-5-amino-4-(N-succinocarboxamide)-imidazole (R04591, EC 6.3.2.6). Catalysed by phosphoribosylaminoimidazole-succinocarboxamide synthase: CP975_16915.
(9) 1-(5'-Phosphoribosyl)-5-amino-4-(N-succinocarboxamide)-imidazole <=> 1-(5'-Phosphoribosyl)-5-amino-4-imidazolecarboxamide. 1-(5'-Phosphoribosyl)-5-amino-4-(N-succinocarboxamide)-imidazole <=> Fumarate + 1-(5'-Phosphoribosyl)-5-amino-4-imidazolecarboxamide (R04559, EC 4.3.2.2). Catalysed by adenylosuccinate lyase: CP975_01895.
(10) 1-(5'-Phosphoribosyl)-5-amino-4-imidazolecarboxamide => 1-(5'-Phosphoribosyl)-5-formamido-4-imidazolecarboxamide. 10-Formyltetrahydrofolate + 1-(5'-Phosphoribosyl)-5-amino-4-imidazolecarboxamide <=> Tetrahydrofolate + 1-(5'-Phosphoribosyl)-5-formamido-4-imidazolecarboxamide (R04560, EC 2.1.2.3). Catalysed by phosphoribosylaminoimidazolecarboxamide formyltransferase / IMP cyclohydrolase: purH (CP975_21535).
(11) 1-(5'-Phosphoribosyl)-5-formamido-4-imidazolecarboxamide <=> IMP. IMP + H2O <=> 1-(5'-Phosphoribosyl)-5-formamido-4-imidazolecarboxamide (R01127, EC 3.5.4.10). Catalysed by phosphoribosylaminoimidazolecarboxamide formyltransferase / IMP cyclohydrolase: purH.

Purine degradation, xanthine => urea (module M00546, complete in this genome):
(1) Xanthine => Urate. Xanthine + NAD+ + H2O <=> Urate + NADH + H+ (R02103, EC 1.17.1.4). Catalysed by xanthine dehydrogenase YagR molybdenum-binding subunit: CP975_02195, CP975_33165; xanthine dehydrogenase YagS FAD-binding subunit: CP975_02200, CP975_33170; xanthine dehydrogenase YagT iron-sulfur-binding subunit: CP975_02205, CP975_33175.
(2) Urate => 5-Hydroxyisourate. Urate + Oxygen + H2O <=> 5-Hydroxyisourate + Hydrogen peroxide (R02106, EC 1.7.3.3). Catalysed by urate oxidase: pucL (CP975_29065).
(3) 5-Hydroxyisourate => 5-Hydroxy-2-oxo-4-ureido-2,5-dihydro-1H-imidazole-5-carboxylate. 5-Hydroxyisourate + H2O <=> 5-Hydroxy-2-oxo-4-ureido-2,5-dihydro-1H-imidazole-5-carboxylate (R06601, EC 3.5.2.17). Catalysed by 5-hydroxyisourate hydrolase: uraH (CP975_29060).
(4) 5-Hydroxy-2-oxo-4-ureido-2,5-dihydro-1H-imidazole-5-carboxylate => (S)-Allantoin. 5-Hydroxy-2-oxo-4-ureido-2,5-dihydro-1H-imidazole-5-carboxylate <=> (S)-Allantoin + CO2 (R06604, EC 4.1.1.97). Catalysed by 2-oxo-4-hydroxy-4-carboxy-5-ureidoimidazoline decarboxylase: CP975_21755, uraD (CP975_29055).
(5) (S)-Allantoin <=> Allantoate. (S)-Allantoin + H2O <=> Allantoate (R02425, EC 3.5.2.5). Catalysed by allantoinase: allB (CP975_29355).
(6) Allantoate <=> Urea. Allantoate + H2O <=> (S)-Ureidoglycolate + Urea (R02422, EC 3.5.3.4). Catalysed by allantoicase: alc (CP975_29360).

Adenine ribonucleotide degradation, AMP => Urate (module M00958, complete in this genome):
(1) AMP => IMP. Reaction R00181. No gene is listed for this step.
(2) IMP => Inosine. IMP + H2O <=> Inosine + Orthophosphate (R01126, EC 3.1.3.5). Catalysed by 5'-nucleotidase: CP975_16450; 5'-nucleotidase: CP975_12825.
(3) From the substrate of step 1: AMP => Adenosine. AMP + H2O <=> Adenosine + Orthophosphate (R00183, EC 3.1.3.5). Catalysed by 5'-nucleotidase: CP975_16450; 5'-nucleotidase: CP975_12825.
(4) Adenosine => Inosine. Adenosine + H2O <=> Inosine + Ammonia (R01560, EC 3.5.4.4). Catalysed by adenosine deaminase: CP975_20900, CP975_21965; purine-nucleoside/S-methyl-5'-thioadenosine phosphorylase / adenosine deaminase: pgeF (CP975_09090).
(5) Inosine <=> Hypoxanthine. Inosine + Orthophosphate <=> Hypoxanthine + alpha-D-Ribose 1-phosphate (R01863, EC 2.4.2.1). Catalysed by purine-nucleoside phosphorylase: CP975_22045; purine-nucleoside/S-methyl-5'-thioadenosine phosphorylase / adenosine deaminase: pgeF.
(6) Hypoxanthine => Xanthine. Hypoxanthine + NAD+ + H2O <=> Xanthine + NADH + H+ (R01768, EC 1.17.1.4). Catalysed by xanthine dehydrogenase YagR molybdenum-binding subunit: CP975_02195, CP975_33165; xanthine dehydrogenase YagS FAD-binding subunit: CP975_02200, CP975_33170; xanthine dehydrogenase YagT iron-sulfur-binding subunit: CP975_02205, CP975_33175.
(7) Xanthine => Urate. Reaction R02103 (CP975_02195, CP975_33165, CP975_02200, CP975_33170, CP975_02205, CP975_33175), as in step 1 of module M00546.

Guanine ribonucleotide biosynthesis, IMP => GDP,GTP (module M00050, complete in this genome):
(1) IMP => Xanthosine 5'-phosphate. IMP + NAD+ + H2O <=> Xanthosine 5'-phosphate + NADH + H+ (R01130, EC 1.1.1.205). Catalysed by IMP dehydrogenase: guaB (CP975_21300), CP975_21305.
(2) Xanthosine 5'-phosphate => GMP. ATP + Xanthosine 5'-phosphate + Ammonia <=> AMP + Diphosphate + GMP (R01230, EC 6.3.5.2). Catalysed by GMP synthase (glutamine-hydrolysing): CP975_21385. Alternatively: ATP + Xanthosine 5'-phosphate + L-Glutamine + H2O <=> AMP + Diphosphate + GMP + L-Glutamate (R01231, EC 6.3.5.2). Catalysed by GMP synthase (glutamine-hydrolysing): CP975_21385.
(3) GMP <=> GDP. ATP + GMP <=> ADP + GDP (R00332, EC 2.7.4.8). Catalysed by guanylate kinase: CP975_05485.
(4) GDP <=> GTP. ATP + GDP <=> ADP + GTP (R00330, EC 2.7.4.6). Catalysed by nucleoside-diphosphate kinase: CP975_11815.

Adenine ribonucleotide biosynthesis, IMP => ADP,ATP (module M00049, complete in this genome):
(1) IMP => N6-(1,2-Dicarboxyethyl)-AMP. GTP + IMP + L-Aspartate <=> GDP + Orthophosphate + N6-(1,2-Dicarboxyethyl)-AMP (R01135, EC 6.3.4.4). Catalysed by adenylosuccinate synthase: CP975_18630.
(2) N6-(1,2-Dicarboxyethyl)-AMP => AMP. N6-(1,2-Dicarboxyethyl)-AMP <=> Fumarate + AMP (R01083, EC 4.3.2.2). Catalysed by adenylosuccinate lyase: CP975_01895.
(3) AMP <=> ADP. ATP + AMP <=> 2 ADP (R00127, EC 2.7.4.3). Catalysed by adenylate kinase: CP975_21105.
(4) ADP <=> ATP. ATP + NDP <=> ADP + Nucleoside triphosphate (R00331, EC 2.7.4.6). Catalysed by nucleoside-diphosphate kinase: CP975_11815.

Deoxyribonucleotide biosynthesis, ADP/GDP/CDP/UDP => dATP/dGTP/dCTP/dUTP (module M00053, complete in this genome):
(1) ADP => dADP. dADP + Thioredoxin disulfide + H2O <=> Thioredoxin + ADP (R02017, EC 1.17.4.1). Catalysed by ribonucleoside-diphosphate reductase alpha chain: CP975_23805, CP975_26765; ribonucleoside-diphosphate reductase beta chain: CP975_23800.
(2) dADP <=> dATP. ATP + dADP <=> ADP + dATP (R01137, EC 2.7.4.6). Catalysed by nucleoside-diphosphate kinase: CP975_11815.
(3) New starting compound: GDP => dGDP. dGDP + Thioredoxin disulfide + H2O <=> GDP + Thioredoxin (R02019, EC 1.17.4.1). Catalysed by ribonucleoside-diphosphate reductase alpha chain: CP975_23805, CP975_26765; ribonucleoside-diphosphate reductase beta chain: CP975_23800.
(4) dGDP <=> dGTP. ATP + dGDP <=> ADP + dGTP (R01857, EC 2.7.4.6). Catalysed by nucleoside-diphosphate kinase: CP975_11815.
(5) New starting compound: CDP => dCDP. dCDP + Thioredoxin disulfide + H2O <=> Thioredoxin + CDP (R02024, EC 1.17.4.1). Catalysed by ribonucleoside-diphosphate reductase alpha chain: CP975_23805, CP975_26765; ribonucleoside-diphosphate reductase beta chain: CP975_23800.
(6) dCDP => dCTP. ATP + dCDP <=> ADP + dCTP (R02326, EC 2.7.4.6). Catalysed by nucleoside-diphosphate kinase: CP975_11815.
(7) New starting compound: UDP => dUDP. dUDP + Thioredoxin disulfide + H2O <=> Thioredoxin + UDP (R02018, EC 1.17.4.1). Catalysed by ribonucleoside-diphosphate reductase alpha chain: CP975_23805, CP975_26765; ribonucleoside-diphosphate reductase beta chain: CP975_23800.
(8) dUDP => dUTP. ATP + dUDP <=> ADP + dUTP (R02331, EC 2.7.4.6). Catalysed by nucleoside-diphosphate kinase: CP975_11815.

Guanine ribonucleotide degradation, GMP => Urate (module M00959, partly present):
(1) GMP => Guanosine. GMP + H2O <=> Guanosine + Orthophosphate (R01227, EC 3.1.3.5). Catalysed by 5'-nucleotidase: CP975_16450; 5'-nucleotidase: CP975_12825.
(2) Guanosine <=> Guanine. Guanosine + Orthophosphate <=> Guanine + alpha-D-Ribose 1-phosphate (R02147, EC 2.4.2.1). Catalysed by purine-nucleoside phosphorylase: CP975_22045; purine-nucleoside/S-methyl-5'-thioadenosine phosphorylase / adenosine deaminase: pgeF.
(3) Guanine => Xanthine. Reaction R01676. No gene is listed for this step.
(4) Xanthine => Urate. Reaction R02103 (CP975_02195, CP975_33165, CP975_02200, CP975_33170, CP975_02205, CP975_33175), as in step 1 of module M00546.

Further reactions:
  D-Ribose 5-phosphate => 5-Phospho-alpha-D-ribose 1-diphosphate. ATP + D-Ribose 5-phosphate <=> AMP + 5-Phospho-alpha-D-ribose 1-diphosphate (R01049, EC 2.7.6.1). Catalysed by ribose-phosphate pyrophosphokinase: CP975_14375.
  1-(5'-Phosphoribosyl)-5-amino-4-imidazolecarboxamide <=> 5-Amino-4-imidazolecarboxyamide. 1-(5'-Phosphoribosyl)-5-amino-4-imidazolecarboxamide + Diphosphate <=> 5-Amino-4-imidazolecarboxyamide + 5-Phospho-alpha-D-ribose 1-diphosphate (R04378, EC 2.4.2.7). Catalysed by adenine phosphoribosyltransferase: CP975_05670.
  Adenine => Hypoxanthine. Adenine + H2O <=> Hypoxanthine + Ammonia (R01244, EC 3.5.4.2). Catalysed by adenine deaminase: CP975_11475.
  Hypoxanthine => IMP. IMP + Diphosphate <=> Hypoxanthine + 5-Phospho-alpha-D-ribose 1-diphosphate (R01132, EC 2.4.2.8). Catalysed by hypoxanthine phosphoribosyltransferase: hpt (CP975_19645).
  Adenine <=> Deoxyadenosine. Deoxyadenosine + Orthophosphate <=> Adenine + 2-Deoxy-D-ribose 1-phosphate (R02557, EC 2.4.2.1). Catalysed by purine-nucleoside phosphorylase: CP975_22045.
  dAMP <=> dADP. ATP + dAMP <=> ADP + dADP (R01547, EC 2.7.4.3). Catalysed by adenylate kinase: CP975_21105.
  dAMP <=> Deoxyadenosine. dAMP + H2O <=> Deoxyadenosine + Orthophosphate (R02088, EC 3.1.3.5). Catalysed by 5'-nucleotidase: CP975_16450; 5'-nucleotidase: CP975_12825.
  Deoxyadenosine => Deoxyinosine. Deoxyadenosine + H2O <=> Deoxyinosine + Ammonia (R02556, EC 3.5.4.4). Catalysed by adenosine deaminase: CP975_20900, CP975_21965.
  Deoxyinosine <=> Hypoxanthine. Deoxyinosine + Orthophosphate <=> Hypoxanthine + 2-Deoxy-D-ribose 1-phosphate (R02748, EC 2.4.2.1). Catalysed by purine-nucleoside phosphorylase: CP975_22045.
  AMP <=> Adenine. AMP + Diphosphate <=> Adenine + 5-Phospho-alpha-D-ribose 1-diphosphate (R00190, EC 2.4.2.7). Catalysed by adenine phosphoribosyltransferase: CP975_05670.
  Inosine => Hypoxanthine. Inosine + H2O <=> Hypoxanthine + D-Ribose (R01770, EC 3.2.2.2). Catalysed by inosine/uridine nucleosidase: CP975_33085.
  Adenosine <=> AMP. ATP + Adenosine <=> ADP + AMP (R00185, EC 2.7.1.20). Catalysed by adenosine kinase: CP975_09485.
  Adenosine <=> Adenine. Adenosine + Orthophosphate <=> Adenine + alpha-D-Ribose 1-phosphate (R01561, EC 2.4.2.1). Catalysed by purine-nucleoside phosphorylase: CP975_22045; purine-nucleoside/S-methyl-5'-thioadenosine phosphorylase / adenosine deaminase: pgeF.
  Xanthine => Xanthosine 5'-phosphate. Xanthosine 5'-phosphate + Diphosphate <=> Xanthine + 5-Phospho-alpha-D-ribose 1-diphosphate (R02142, EC 2.4.2.8). Catalysed by hypoxanthine phosphoribosyltransferase: hpt.
  Xanthosine 5'-phosphate => Xanthosine. Xanthosine 5'-phosphate + H2O <=> Xanthosine + Orthophosphate (R02719, EC 3.1.3.5). Catalysed by 5'-nucleotidase: CP975_16450; 5'-nucleotidase: CP975_12825.
  Xanthosine <=> Xanthine. Xanthosine + Orthophosphate <=> Xanthine + alpha-D-Ribose 1-phosphate (R02297, EC 2.4.2.1). Catalysed by purine-nucleoside phosphorylase: CP975_22045.
  Urea => HCO3- + Ammonia. Urea + 2 H2O <=> HCO3- + 2 Ammonia (R13420, EC 3.5.1.5). Catalysed by urease subunit alpha: CP975_01760, CP975_25430; urease subunit beta: CP975_01765; urease subunit gamma: CP975_01770; urease subunit gamma/beta: ureA (CP975_25425).
  ADP => P1,P4-Bis(5'-adenosyl)tetraphosphate. ADP + ATP <=> Orthophosphate + P1,P4-Bis(5'-adenosyl)tetraphosphate (R00126, EC 2.7.7.53). Catalysed by ATP adenylyltransferase: CP975_05750.
  ATP => 3',5'-Cyclic AMP. ATP <=> 3',5'-Cyclic AMP + Diphosphate (R00089, EC 4.6.1.1). Catalysed by adenylate cyclase: CP975_22110; adenylate cyclase, class 2: cyaB (CP975_16060).
  3',5'-Cyclic AMP => AMP. 3',5'-Cyclic AMP + H2O <=> AMP (R00191, EC 3.1.4.53). Catalysed by 3',5'-cyclic-AMP phosphodiesterase: CP975_09690.
  GMP => IMP. IMP + Ammonia + NADP+ <=> GMP + NADPH + H+ (R01134, EC 1.7.1.7). Catalysed by GMP reductase: CP975_05425.
  Guanine => GMP. GMP + Diphosphate <=> Guanine + 5-Phospho-alpha-D-ribose 1-diphosphate (R01229, EC 2.4.2.8). Catalysed by hypoxanthine phosphoribosyltransferase: hpt.
  dGTP => dGMP. dGTP + H2O <=> dGMP + Diphosphate (R01855, EC 3.6.1.-). Catalysed by XTP/dITP diphosphohydrolase: rdgB (CP975_13035).
  dGMP <=> Deoxyguanosine. dGMP + H2O <=> Deoxyguanosine + Orthophosphate (R01968, EC 3.1.3.5). Catalysed by 5'-nucleotidase: CP975_16450; 5'-nucleotidase: CP975_12825.
  dGMP <=> dGDP. ATP + dGMP <=> ADP + dGDP (R02090, EC 2.7.4.8). Catalysed by guanylate kinase: CP975_05485.
  N6-Succino-2-amino-2'-deoxyadenylate => dZMP. N6-Succino-2-amino-2'-deoxyadenylate <=> dZMP + Fumarate (R12851, EC 4.3.2.2). Catalysed by adenylosuccinate lyase: CP975_01895.
  dZMP => dZDP. dZMP + ATP <=> dZDP + ADP (R12852, EC 2.7.4.8). Catalysed by guanylate kinase: CP975_05485.
  dZDP => dZTP. dZDP + ATP <=> dZTP + ADP (R12853, EC 2.7.4.6). Catalysed by nucleoside-diphosphate kinase: CP975_11815.
  Deoxyguanosine <=> Guanine. Deoxyguanosine + Orthophosphate <=> Guanine + 2-Deoxy-D-ribose 1-phosphate (R01969, EC 2.4.2.1). Catalysed by purine-nucleoside phosphorylase: CP975_22045.
  dGTP => Deoxyguanosine. dGTP + H2O <=> Deoxyguanosine + Triphosphate (R01856, EC 3.1.5.1). Catalysed by dGTPase: CP975_11065.
  GTP => Guanosine 3'-diphosphate 5'-triphosphate. ATP + GTP <=> AMP + Guanosine 3'-diphosphate 5'-triphosphate (R00429, EC 2.7.6.5). Catalysed by GTP diphosphokinase / guanosine-3',5'-bis(diphosphate) 3'-diphosphatase: CP975_05665, CP975_26705.
  Guanosine 3'-diphosphate 5'-triphosphate <=> Guanosine 3',5'-bis(diphosphate). Guanosine 3'-diphosphate 5'-triphosphate + H2O <=> Guanosine 3',5'-bis(diphosphate) + Orthophosphate (R03409, EC 3.6.1.11, 3.6.1.40). Catalysed by exopolyphosphatase / guanosine-5'-triphosphate,3'-diphosphate pyrophosphatase: CP975_14230, CP975_19920, CP975_30325.
  Guanosine 3',5'-bis(diphosphate) <=> GDP. Guanosine 3',5'-bis(diphosphate) + H2O <=> GDP + Diphosphate (R00336, EC 3.1.7.2). Catalysed by GTP diphosphokinase / guanosine-3',5'-bis(diphosphate) 3'-diphosphatase: CP975_05665, CP975_26705.
  GTP => 3',5'-Cyclic GMP. GTP <=> 3',5'-Cyclic GMP + Diphosphate (R00434, EC 4.6.1.1). Catalysed by adenylate cyclase: CP975_22110; adenylate cyclase, class 2: cyaB.
  IDP <=> ITP. ATP + IDP <=> ADP + ITP (R00722, EC 2.7.4.6). Catalysed by nucleoside-diphosphate kinase: CP975_11815.
  ITP => IMP. ITP + H2O <=> IMP + Diphosphate (R00720, EC 3.6.1.66). Catalysed by XTP/dITP diphosphohydrolase: rdgB.
  XTP => Xanthosine 5'-phosphate. XTP + H2O <=> Xanthosine 5'-phosphate + Diphosphate (R02720, EC 3.6.1.66). Catalysed by XTP/dITP diphosphohydrolase: rdgB.
  dIDP <=> dITP. ATP + dIDP <=> ADP + dITP (R03530, EC 2.7.4.6). Catalysed by nucleoside-diphosphate kinase: CP975_11815.
  dITP => 2'-Deoxyinosine 5'-phosphate. dITP + H2O <=> 2'-Deoxyinosine 5'-phosphate + Diphosphate (R03531, EC 3.6.1.66). Catalysed by XTP/dITP diphosphohydrolase: rdgB.
  2',3'-Cyclic AMP => 3'-AMP. 2',3'-Cyclic AMP + H2O <=> 3'-AMP (R03537, EC 3.1.4.16). Catalysed by 2',3'-cyclic-nucleotide 2'-phosphodiesterase / 3'-nucleotidase: CP975_08710.
  3'-AMP => Adenosine. 3'-AMP + H2O <=> Adenosine + Orthophosphate (R01562, EC 3.1.3.6). Catalysed by 2',3'-cyclic-nucleotide 2'-phosphodiesterase / 3'-nucleotidase: CP975_08710.
  2',3'-Cyclic GMP => Guanosine 3'-phosphate. 2',3'-Cyclic GMP + H2O <=> Guanosine 3'-phosphate (R05135, EC 3.1.4.16). Catalysed by 2',3'-cyclic-nucleotide 2'-phosphodiesterase / 3'-nucleotidase: CP975_08710.
  Guanosine 3'-phosphate => Guanosine. Guanosine 3'-phosphate + H2O <=> Guanosine + Orthophosphate (R02148, EC 3.1.3.6). Catalysed by 2',3'-cyclic-nucleotide 2'-phosphodiesterase / 3'-nucleotidase: CP975_08710.
  Sulfate => Adenylyl sulfate. ATP + Sulfate <=> Diphosphate + Adenylyl sulfate (R00529, EC 2.7.7.4). Catalysed by sulfate adenylyltransferase subunit 1: CP975_28555; sulfate adenylyltransferase subunit 2: cysD (CP975_28560).
  Adenylyl sulfate => 3'-Phosphoadenylyl sulfate. ATP + Adenylyl sulfate <=> ADP + 3'-Phosphoadenylyl sulfate (R00509, EC 2.7.1.25). Catalysed by adenylylsulfate kinase: cysC (CP975_28565).
  Adenylyl sulfate => P1,P4-Bis(5'-adenosyl)tetraphosphate. Adenylyl sulfate + ATP <=> Sulfate + P1,P4-Bis(5'-adenosyl)tetraphosphate (R01618, EC 2.7.7.53). Catalysed by ATP adenylyltransferase: CP975_05750.

Modules complete in this genome:
  De novo purine biosynthesis, PRPP + glutamine => IMP (M00048)
  Adenine ribonucleotide biosynthesis, IMP => ADP,ATP (M00049)
  Guanine ribonucleotide biosynthesis, IMP => GDP,GTP (M00050)
  Deoxyribonucleotide biosynthesis, ADP/GDP/CDP/UDP => dATP/dGTP/dCTP/dUTP (M00053)
  PRPP biosynthesis, ribose-5P => PRPP (M00005)
  Purine degradation, xanthine => urea (M00546)
  Adenine ribonucleotide degradation, AMP => Urate (M00958)
